Organism: Populus trichocarpa
Source: MapMan bin assignment (PLAZA 5.0)

Genes assigned to this bin (2):
- LOC7491136 (zinc finger CCCH domain-containing protein 24)
- LOC18094804 (uncharacterized LOC18094804)

MapMan bin: RNA processing > RNA modification > tRNA methylation > tRNA uridine-methyltransferase (TRM2)
Identifier: 16.5.7.7
Parent bin: RNA processing > RNA modification > tRNA methylation
